A KEGG organism pathway
Organism: Candidatus Izimoplasma sp. HR1 (Prokaryotes > Bacteria > Mycoplasmatota > Izemoplasma)
Projected from a reference pathway through KEGG orthologs, so not all of it need apply to this organism.

Reaction sequence 1 (genes listed for only part of it)
Step 1: Pyruvate + Thiamin diphosphate => 2-(alpha-Hydroxyethyl)thiamine diphosphate. Reaction R00014. No gene is listed for this step.
Step 2: 2-(alpha-Hydroxyethyl)thiamine diphosphate + Enzyme N6-(lipoyl)lysine => [Dihydrolipoyllysine-residue acetyltransferase] S-acetyldihydrolipoyllysine + Thiamin diphosphate. Reaction R03270. No gene is listed for this step.
Step 3: [Dihydrolipoyllysine-residue acetyltransferase] S-acetyldihydrolipoyllysine <=> Acetyl-CoA + Enzyme N6-(dihydrolipoyl)lysine. Reaction R02569. No gene is listed for this step.
* Alternative to steps 1-3: Pyruvate => Acetyl-CoA. Pyruvate + CoA + NAD+ <=> Acetyl-CoA + CO2 + NADH + H+ (R00209, EC 1.2.1.104). Catalysed by dihydrolipoyl dehydrogenase: pdhD (KQ51_01100). Alternatively: 2 Reduced ferredoxin + Acetyl-CoA + CO2 + 2 H+ <=> 2 Oxidized ferredoxin + Pyruvate + CoA (R01196, EC 1.2.7.1, 1.2.7.11). Catalysed by 2-oxoglutarate/2-oxoacid ferredoxin oxidoreductase subunit alpha: padG (KQ51_00901); 2-oxoglutarate/2-oxoacid ferredoxin oxidoreductase subunit beta: korB (KQ51_00902); pyruvate-ferredoxin/flavodoxin oxidoreductase: nifJ (KQ51_00808). Alternatively: Pyruvate + CoA + Oxidized flavodoxin <=> Acetyl-CoA + CO2 + Reduced flavodoxin (R10866, EC 1.2.8.1). Catalysed by pyruvate-ferredoxin/flavodoxin oxidoreductase: nifJ.
Step 4: Enzyme N6-(dihydrolipoyl)lysine <=> Enzyme N6-(lipoyl)lysine. Enzyme N6-(dihydrolipoyl)lysine + NAD+ <=> Enzyme N6-(lipoyl)lysine + NADH + H+ (R07618, EC 1.8.1.4). Catalysed by dihydrolipoyl dehydrogenase: pdhD.

Reaction sequence 2
Step 1: Acetyl-CoA <=> Acetyl phosphate. Acetyl-CoA + Orthophosphate <=> CoA + Acetyl phosphate (R00230, EC 2.3.1.8). Catalysed by phosphate acetyltransferase: pta_1 (KQ51_00379).
Step 2: Acetyl phosphate <=> Acetate. ATP + Acetate <=> ADP + Acetyl phosphate (R00315, EC 2.7.2.1). Catalysed by acetate kinase: ackA_1 (KQ51_00550), ackA_2 (KQ51_01092).

Further reactions
* Pyruvate <=> Phosphoenolpyruvate. ATP + Pyruvate + Orthophosphate <=> AMP + Phosphoenolpyruvate + Diphosphate (R00206, EC 2.7.9.1). Catalysed by pyruvate, orthophosphate dikinase: ppdK (KQ51_00932).
* Phosphoenolpyruvate => Pyruvate. ATP + Pyruvate <=> ADP + Phosphoenolpyruvate (R00200, EC 2.7.1.40). Catalysed by pyruvate kinase: pyk (KQ51_00554).
* Acetyl phosphate => Acetate. Acetyl phosphate + H2O <=> Acetate + Orthophosphate (R00317, EC 3.6.1.7). Catalysed by acylphosphatase: yccX (KQ51_00634).
* Acetyl-CoA => Acetoacetyl-CoA. 2 Acetyl-CoA <=> CoA + Acetoacetyl-CoA (R00238, EC 2.3.1.9). Catalysed by acetyl-CoA C-acetyltransferase: thlA (KQ51_01049).
* (S)-Malate <=> Pyruvate. (S)-Malate + NAD+ <=> Pyruvate + CO2 + NADH + H+ (R00214, EC 1.1.1.38). Catalysed by malate dehydrogenase (oxaloacetate-decarboxylating): KQ51_00328.
* Acetyl-CoA => Malonyl-CoA. ATP + Acetyl-CoA + HCO3- <=> ADP + Orthophosphate + Malonyl-CoA (R00742, EC 6.4.1.2). Catalysed by acetyl-CoA carboxylase, biotin carboxylase subunit: cfiB (KQ51_00035); acetyl-CoA carboxylase carboxyl transferase subunit alpha: accA (KQ51_00033); acetyl-CoA carboxylase carboxyl transferase subunit beta: accD (KQ51_00034); acetyl-CoA carboxylase biotin carboxyl carrier protein: accB (KQ51_00036).
* (R)-Lactate => Pyruvate. (R)-Lactate + 2 Ferricytochrome c <=> Pyruvate + 2 Ferrocytochrome c + 2 H+ (R00197, EC 1.1.2.4). Catalysed by D-lactate dehydrogenase (cytochrome): KQ51_01561.
* Oxaloacetate <=> Phosphoenolpyruvate. ATP + Oxaloacetate <=> ADP + Phosphoenolpyruvate + CO2 (R00341, EC 4.1.1.49). Catalysed by phosphoenolpyruvate carboxykinase (ATP): KQ51_01042.
* Phosphoenolpyruvate => Pyruvate. Nucleoside triphosphate + Pyruvate <=> NDP + Phosphoenolpyruvate (R02320, EC 2.7.1.40). Catalysed by pyruvate kinase: pyk.
* (S)-Malate <=> Fumarate. (S)-Malate <=> Fumarate + H2O (R01082, EC 4.2.1.2). Catalysed by fumarate hydratase subunit alpha: ttdA (KQ51_00326), KQ51_00732; fumarate hydratase subunit beta: fumA (KQ51_00327), ttdB (KQ51_00731).
* (S)-Lactate <=> Pyruvate. (S)-Lactate + NAD+ <=> Pyruvate + NADH + H+ (R00703, EC 1.1.1.27). Catalysed by L-lactate dehydrogenase: ldh1 (KQ51_01068).
* Acetaldehyde <=> Acetyl-CoA. Acetaldehyde + CoA + NAD+ <=> Acetyl-CoA + NADH + H+ (R00228, EC 1.2.1.10). Catalysed by acetaldehyde dehydrogenase / alcohol dehydrogenase: adhE (KQ51_00599).
* Acetaldehyde <=> Acetate. Acetaldehyde + NAD+ + H2O <=> Acetate + NADH + H+ (R00710, EC 1.2.1.3). Catalysed by aldehyde dehydrogenase (NAD+): alkH (KQ51_01559).
* Ethanol <=> Acetaldehyde. Ethanol + NAD+ <=> Acetaldehyde + NADH + H+ (R00754, EC 1.1.1.1). Catalysed by acetaldehyde dehydrogenase / alcohol dehydrogenase: adhE.
* (R)-S-Lactoylglutathione => (R)-Lactate. (R)-S-Lactoylglutathione + H2O <=> Glutathione + (R)-Lactate (R01736, EC 3.1.2.6). Catalysed by hydroxyacylglutathione hydrolase: rbn (KQ51_00967), KQ51_01115.

Name of this pathway: Pyruvate metabolism - Candidatus Izimoplasma sp. HR1
KEGG pathway mbj00620
Class: Metabolism > Carbohydrate metabolism

Modules complete in this genome
* Phosphate acetyltransferase-acetate kinase pathway, acetyl-CoA => acetate (M00579)
* Pyruvate oxidation, pyruvate => acetyl-CoA (M00307)
